Organism: Brassica oleracea
Source: MapMan bin assignment (PLAZA 5.0)

Genes assigned to this bin (7):
BolC8t52500H BolC8t48878H BolC5t29457H BolC8t49993H BolC6t36184H BolC9t53847H BolC3t18551H

MapMan bin: RNA biosynthesis > transcriptional regulation > NF-Y transcription factor complex > component NF-YC
Identifier: 15.5.49.3
Parent bin: RNA biosynthesis > transcriptional regulation > NF-Y transcription factor complex
